Organism: Anthoceros agrestis
Source: MapMan bin assignment (PLAZA 5.0)

Genes assigned to this bin (1):
- AagrBONN_evm.TU.Sc2ySwM_344.991

MapMan bin: Vesicle trafficking > post-Golgi trafficking > vesicle tethering > Golgin-mediated tethering > golgin (GC6)
Identifier: 22.3.4.10.7
Parent bin: Vesicle trafficking > post-Golgi trafficking > vesicle tethering > Golgin-mediated tethering
